Pyrimidine salvage in Microbacteriaceae bacterium SG E 30 P1

Genome GCA_020535405.1 (Actinomycetota); 10 of 11 orthologous groups present.

- Cdd, Cytidine deaminase (COG0295; EC 3.5.4.5): LH407_10390 (UDF12559.1, 139 aa)
  (1) cytidine + H2O + H(+) = uridine + NH4(+). (2) 2'-deoxycytidine + H2O + H(+) = 2'-deoxyuridine + NH4(+)
- SsnA, Cytosine deaminase (COG0402; EC 3.5.4.1): LH407_04055 (UDF14041.1, 454 aa), LH407_11425 (UDF12759.1, 414 aa), LH407_11440 (UDF12761.1, 423 aa), LH407_13905 (UDF13233.1, 456 aa)
  cytosine + H2O + H(+) = uracil + NH4(+)
- Upp, Uracil phosphoribosyltransferase (COG0035; EC 2.4.2.9): LH407_08865 (UDF12274.1, 210 aa)
  UMP + diphosphate = 5-phospho-alpha-D-ribose 1-diphosphate + uracil
- PyrR, Uracil phosphoribosyltransferase (COG2065; EC 2.4.2.9): LH407_00175 (UDF13321.1, 175 aa)
  UMP + diphosphate = 5-phospho-alpha-D-ribose 1-diphosphate + uracil
- Udk, Uridine kinase (COG0572; EC 2.7.1.48): LH407_02080 (UDF13663.1, 219 aa), LH407_12700 (UDF13006.1, 156 aa)
  (1) uridine + ATP = UMP + ADP + H(+). (2) cytidine + ATP = CMP + ADP + H(+)
- DeoA, Thymidine phosphorylase (COG0213; EC 2.4.2.4): LH407_10395 (UDF12560.1, 428 aa)
  thymidine + phosphate = 2-deoxy-alpha-D-ribose 1-phosphate + thymine
- NrdB, Ribonucleotide reductase beta subunit (COG0208; EC 1.17.4.1): LH407_03965 (UDF14023.1, 331 aa)
  a 2'-deoxyribonucleoside 5'-diphosphate + [thioredoxin]-disulfide + H2O = a ribonucleoside 5'-diphosphate + [thioredoxin]-dithiol
- NrdA, Ribonucleotide reductase alpha subunit (COG0209; EC 1.17.4.1): LH407_03970 (UDF14024.1, 819 aa)
  a 2'-deoxyribonucleoside 5'-diphosphate + [thioredoxin]-disulfide + H2O = a ribonucleoside 5'-diphosphate + [thioredoxin]-dithiol
- Tdk, Thymidine kinase (COG1435; EC 2.7.1.21): LH407_09910 (UDF12468.1, 215 aa)
  thymidine + ATP = dTMP + ADP + H(+)
- URH1, Pyrimidine-specific ribonucleoside hydrolase (COG1957; EC 3.2.2.8): LH407_10405 (UDF12562.1, 316 aa)
  a pyrimidine ribonucleoside + H2O = a pyrimidine nucleobase + D-ribose
Not found in this genome: Udp (COG2820)
